# Protein biosynthesis > ribosome biogenesis > large ribosomal subunit (LSU) > LSU proteome > component RPL14

Organism: Musa acuminata
Source: MapMan bin assignment (PLAZA 5.0)

Genes assigned to this bin (4):
Ma11_g00780, Ma08_g14980, Ma11_g15020, Ma02_g01500

Identifier: 17.1.2.1.15
Parent bin: Protein biosynthesis > ribosome biogenesis > large ribosomal subunit (LSU) > LSU proteome
